A KEGG organism pathway
Organism: Candidatus Planktophila dulcis (Prokaryotes > Bacteria > Actinomycetota > Planktophila)
Derived from the reference map by orthology, which does not show that the pathway is active here.

Genes:
* A1s21155_01240: UDP-GlcNAc:undecaprenyl-phosphate GlcNAc-1-phosphate transferase [K02851; EC 2.7.8.33, 2.7.8.35]
* A1s21155_06350: UDP-GlcNAc:undecaprenyl-phosphate GlcNAc-1-phosphate transferase [K02851; EC 2.7.8.33, 2.7.8.35]
* A1s21155_05200: glycosyltransferase [K16557; EC 2.4.-.-]

This pathway is Exopolysaccharide biosynthesis - Candidatus Planktophila dulcis.
KEGG pathway plak00543
Class: Metabolism > Glycan biosynthesis and metabolism

Extracellular polysaccharides or exopolysaccharides (EPS) are diverse macromolecules synthesized by microorganisms and secreted into the surrounding environment. Major parts of biofilms for bacterial communities are formed by exopolysaccharides, such as colonic acid, alginate, Psl polysaccharide, poly-N-acetyl-glucosamine and vibrio polysaccharide. Other examples of EPSs include amylovoran and stewartan in plant-pathogenic bacteria, as well as industrially used xanthan.
